38626 (GEMsforTrophicLevels): Nicotinate and nicotinamide metabolism
Organism: Phascolarctos cinereus
37 reactions and 50 genes.

reaction | equation | compartment | EC | gene rule | PMID
HMR_0712 | isocitrate + NADP+ => AKG + CO2 + NADPH | peroxisome | 1.1.1.42 | IDH2 or IDH1 | 15173171, 10521434
HMR_3992 | 2 ferricytochrome B5 + NADH <=> 2 ferrocytochrome B5 + H+ + NAD+ | cytosol | 1.6.2.2 | CYB5R1 or CYB5R2 or CYB5R4 or CYB5R5 or CYB5R3 or LOC110204521 | 2500149, 6841358, 7294831, 8143727
HMR_4228 | 3-hydroxyanthranilate + O2 => 2-amino-3-carboxymuconate semialdehyde + H+ | cytosol | 1.13.11.6 | HAAO | 12007609
HMR_4263 | H2O + NAD+ => AMP + 2 H+ + nicotinamide D-ribonucleotide | cytosol | 3.6.1.22 | NUDT12 | -
HMR_4259 | H2O + nicotinamide D-ribonucleotide => H+ + NH3 + nicotinate ribonucleotide | cytosol | 3.5.1.42 | - | 7021549
HMR_4252 | H2O + nicotinate ribonucleotide => nicotinate D-ribonucleoside + Pi | cytosol | 3.1.3.5 | NT5M or NT5C or NT5C3B or ENSPCIG00000016776 or NT5C3A or NT5C1A or ACP3 or ENSPCIG00000031494 or ENSPCIG00000034535 | 11690631, 17405878, 6284244, 7999131
HMR_4253 | ATP + nicotinate D-ribonucleoside => ADP + H+ + nicotinate ribonucleotide | cytosol | - | NMRK1 or NMRK2 | -
HMR_4254 | H+ + nicotinate + PRPP <=> nicotinate ribonucleotide + PPi | cytosol | 2.4.2.11 | NAPRT | 17604275
HMR_4257 | ATP + H+ + nicotinate ribonucleotide <=> deamido-NAD + PPi | cytosol | 2.7.7.1, 2.7.7.18 | NMNAT2 or NMNAT3 or NMNAT1 | -
HMR_4255 | deamido-NAD + H2O => AMP + 2 H+ + nicotinate ribonucleotide | cytosol | 3.6.1.22, 3.6.1.9 | NUDT12 or ENPP3 or ENPP1 | 11579996, 11946484
HMR_4260 | ATP + deamido-NAD + glutamine + H2O => AMP + glutamate + H+ + NAD+ + PPi | cytosol | 6.3.5.1 | LOC110199844 or NADSYN1 | 11947665, 12547821, 2107886
HMR_4261 | ATP + deamido-NAD + NH3 => AMP + NAD+ + PPi | cytosol | 6.3.5.1 | LOC110199844 or NADSYN1 | -
HMR_4662 | nicotinate D-ribonucleoside + Pi => H+ + nicotinate + ribose-1-phosphate | cytosol | 2.4.2.1 | PNP | 2301, 37803
HMR_8791 | H+ + nicotinamide + ribose-1-phosphate <=> nicotinamide ribonucleoside + Pi | cytosol | 2.4.2.1 | PNP | -
HMR_4265 | ATP + nicotinamide ribonucleoside => ADP + H+ + nicotinamide D-ribonucleotide | cytosol | 2.7.1.22 | NMRK1 or NMRK2 | -
HMR_4262 | nicotinamide D-ribonucleotide + PPi <=> H+ + nicotinamide + PRPP | cytosol | 2.4.2.12 | NAMPT | 12555668, 1443581, 14612543, 4344987, 6176238
HMR_7676 | nicotinamide + SAM => 1-methylnicotinamide + SAH | cytosol | 2.1.1.1 | LOC110210659 or LOC110210658 | -
HMR_7677 | 1-methylnicotinamide + H2O + O2 => H+ + H2O2 + N1-methyl-4-pyridone-5-carboxamide | cytosol | 1.2.3.1 | LOC110207271 | -
HMR_7678 | 1-methylnicotinamide + H2O + O2 => H+ + H2O2 + N1-methyl-2-pyridone-5-carboxamide | cytosol | 1.2.3.1 | LOC110207271 | -
HMR_4251 | 2 H+ + PRPP + quinolinate => CO2 + nicotinate ribonucleotide + PPi | cytosol | 2.4.2.19 | QPRT | 17868694
HMR_4264 | H2O + nicotinamide D-ribonucleotide => nicotinamide ribonucleoside + Pi | cytosol | 3.1.3.5 | NT5M or NT5C or NT5C3B or ENSPCIG00000016776 or NT5C3A or NT5C1A or ACP3 or ENSPCIG00000031494 or ENSPCIG00000034535 | -
Nicotinamide-Nucleotide Adenylyltransferase | ATP + H+ + nicotinamide D-ribonucleotide => NAD+ + PPi | cytosol | 2.7.4.6 | NMNAT2 or NMNAT3 | -
HMR_4267 | ATP + H+ + nicotinamide D-ribonucleotide => NAD+ + PPi | mitochondria | 2.7.7.1 | NMNAT2 or NMNAT3 or NMNAT1 | -
HMR_4268 | ATP + NAD+ => ADP + H+ + NADP+ | mitochondria | 2.7.1.23 | NADK2 or NADK | 11594753
HMR_4269 | ATP + NAD+ => ADP + H+ + NADP+ | cytosol | 2.7.1.23 | NADK2 or NADK | 11594753
HMR_4270 | H2O + NADP+ => NAD+ + Pi | cytosol | 3.1.3.2 | ACP4 or ACP6 or ACP7 or ACP5 or ACP3 or PXYLP1 or ACP1 | -
HMR_4276 | ATP + H+ + nicotinate ribonucleotide <=> deamido-NAD + PPi | nucleus | 2.7.7.1 | NMNAT1 | -
HMR_4278 | ATP + deamido-NAD + NH3 => AMP + NAD+ + PPi | nucleus | 6.3.5.1 | LOC110199844 or NADSYN1 | -
HMR_4279 | ATP + NAD+ => ADP + H+ + NADP+ | nucleus | 2.7.1.23 | NADK2 or NADK | 11594753
HMR_7142 | H2O + NAD+ => ADP-ribose + H+ + nicotinamide | extracellular | 3.2.2.5 | BST1 or CD38 | -
HMR_7143 | H2O + NAD+ => ADP-ribose + H+ + nicotinamide | cytosol | 3.2.2.5 | BST1 or CD38 | -
HMR_7623 | [protein]-L-arginine + NAD+ => [protein]-omega-N-(ADP-D-ribosyl)-L-arginine + H+ + nicotinamide | cytosol | 2.4.2.31 | SIRT6 or ART3 or ART1 or ART5 or ENSPCIG00000031991 | -
HMR_7625 | [protein]-L-arginine + H2O + NAD+ => [protein] + H+ + N(omega)-(ADP-D-ribosyl)-L-arginine + nicotinamide | cytosol | 2.4.2.31 | SIRT6 or ART3 or ART1 or ART5 or ENSPCIG00000031991 | -
HMR_7627 | H2O + NADP+ => ADP-ribose-2-phosphate + H+ + nicotinamide | cytosol | 3.2.2.5 | BST1 or CD38 | -
HMR_8788 | H2O + NADP+ => ADP-ribose-2-phosphate + H+ + nicotinamide | extracellular | 3.2.2.5 | BST1 or CD38 | -
HMR_8790 | ATP + H+ + nicotinamide D-ribonucleotide => NAD+ + PPi | nucleus | 2.7.7.1 | NMNAT1 | -
Nicotinate-Nucleotide Adenylyltransferase, Mitochondrial | ATP + H+ + nicotinate ribonucleotide => PPi + deamido-NAD | mitochondria | 2.7.7.18 | NMNAT3 | 12574164